Selenocompound metabolism - Lysobacter soyae
KEGG pathway lsy00450
Organism: Lysobacter soyae (Prokaryotes > Bacteria > other Gammaproteobacteria > Lysobacter)
Projected from a reference pathway through KEGG orthologs, so not all of it need apply to this organism.
Only part of this genome's gene assignments is listed here.
Class: Metabolism > Metabolism of other amino acids

Reactions
L-Selenocysteine => L-Alanine + Hydrogen selenide. L-Selenocysteine + Reduced acceptor <=> Hydrogen selenide + L-Alanine + Acceptor (R03599, EC 4.4.1.16). Catalysed by cysteine desulfurase / selenocysteine lyase: H8L67_08300.
Selenate => Adenylyl selenate. ATP + Selenate <=> Diphosphate + Adenylyl selenate (R04929, EC 2.7.7.4). Catalysed by bifunctional enzyme CysN/CysC: cysC (H8L67_05805); sulfate adenylyltransferase subunit 2: cysD (H8L67_05810).
L-Selenocysteine => L-Selenocystathionine. O-Phosphorylhomoserine + L-Selenocysteine <=> L-Selenocystathionine + Orthophosphate (R04944, EC 2.5.1.48). Catalysed by cystathionine gamma-synthase: metB (H8L67_02760).
L-Selenomethionine => Selenomethionyl-tRNA(Met). ATP + L-Selenomethionine + tRNA(Met) <=> AMP + Diphosphate + Selenomethionyl-tRNA(Met) (R04773, EC 6.1.1.10). Catalysed by methionyl-tRNA synthetase: metG (H8L67_05330).
L-Selenocysteine => L-Selenocystathionine. O-Succinyl-L-homoserine + L-Selenocysteine <=> L-Selenocystathionine + Succinate (R04946, EC 2.5.1.48). Catalysed by cystathionine gamma-synthase: metB.
